Organism: Mus musculus (translated from human by orthology)

Regulation collected from pathway and interaction resources:
Binding partners, no direction known: Daxx [HINT, Lit-BM-17; PMID 21573799, 21988832]

Target: Btbd6
Identifier: Q8K2J9
Protein name: BTB/POZ domain-containing protein 6